L-leucine biosynthesis in Christiangramia echinicola

Class: Amino-acid biosynthesis. Proteins placed by automatic annotation (unreviewed entries).

Sub-pathway: L-leucine from 3-methyl-2-oxobutanoate
Step 2 of 4: 3-isopropylmalate dehydratase (EC 4.2.1.33). Genes: leuC (SAMN04488552_2510, A0A1H1QH51), leuD (SAMN04488552_2509, A0A1H1QH53)
  (2R,3S)-3-isopropylmalate = (2S)-2-isopropylmalate [RHEA:32287]
Step 3 of 4: 3-isopropylmalate dehydrogenase (EC 1.1.1.85). Genes: leuB (SAMN04488552_2508, A0A1H1QGZ9)
  (2R,3S)-3-isopropylmalate + NAD(+) = 4-methyl-2-oxopentanoate + CO2 + NADH [RHEA:32271]
Step 4 of 4: branched-chain-amino-acid transaminase (EC 2.6.1.42). Genes: SAMN04488552_0603 (A0A1H1L7M9)
  L-isoleucine + 2-oxoglutarate = (S)-3-methyl-2-oxopentanoate + L-glutamate [RHEA:24801]
  L-leucine + 2-oxoglutarate = 4-methyl-2-oxopentanoate + L-glutamate [RHEA:18321]
  L-valine + 2-oxoglutarate = 3-methyl-2-oxobutanoate + L-glutamate [RHEA:24813]
